Pathway: Pantothenate and CoA biosynthesis - Ustilaginoidea virens
KEGG pathway uvi00770
Organism: Ustilaginoidea virens (Eukaryotes > Fungi > Ascomycetes > Sordariomycetes)
The steps and any description are KEGG's general ones. This genome's genes are matched to them by orthology.
Only part of this genome's gene assignments is listed here.
Class: Metabolism > Metabolism of cofactors and vitamins

## Pantothenate biosynthesis, valine/L-aspartate => pantothenate (module M00119, partly present)
Step 1: L-Valine <=> 3-Methyl-2-oxobutanoic acid. L-Valine + 2-Oxoglutarate <=> 3-Methyl-2-oxobutanoic acid + L-Glutamate (R01214, EC 2.6.1.42). Catalysed by branched-chain amino acid aminotransferase: UV8b_05659 (66066436), UV8b_05799 (66066576), UV8b_07650 (66068427).
Step 2: 3-Methyl-2-oxobutanoic acid => 2-Dehydropantoate. 5,10-Methylenetetrahydrofolate + 3-Methyl-2-oxobutanoic acid + H2O <=> Tetrahydrofolate + 2-Dehydropantoate (R01226, EC 2.1.2.11). Catalysed by 3-methyl-2-oxobutanoate hydroxymethyltransferase: UV8b_06237 (66067014).
Step 3: 2-Dehydropantoate <=> (R)-Pantoate. (R)-Pantoate + NADP+ <=> 2-Dehydropantoate + NADPH + H+ (R02472, EC 1.1.1.169). Catalysed by 2-dehydropantoate 2-reductase: UV8b_06274 (66067051).
Step 4: New starting compound: L-Aspartate => beta-Alanine. Reaction R00489.
Step 5: (R)-Pantoate + beta-Alanine => Pantothenate. ATP + (R)-Pantoate + beta-Alanine <=> AMP + Diphosphate + Pantothenate (R02473, EC 6.3.2.1). Catalysed by pantoate--beta-alanine ligase: UV8b_00215 (66060993).

## Coenzyme A biosynthesis, pantothenate => CoA (module M00120, partly present)
Step 1: Pantothenate => D-4'-Phosphopantothenate. ATP + Pantothenate <=> ADP + D-4'-Phosphopantothenate (R03018, EC 2.7.1.33). Catalysed by type II pantothenate kinase: UV8b_04363 (66065141).
Step 2: D-4'-Phosphopantothenate => (R)-4'-Phosphopantothenoyl-L-cysteine. ATP + D-4'-Phosphopantothenate + L-Cysteine <=> AMP + Diphosphate + (R)-4'-Phosphopantothenoyl-L-cysteine (R04230, EC 6.3.2.51). Catalysed by phosphopantothenate---cysteine ligase (ATP): UV8b_04052 (66064830).
Step 3: (R)-4'-Phosphopantothenoyl-L-cysteine => Pantetheine 4'-phosphate. (R)-4'-Phosphopantothenoyl-L-cysteine <=> Pantetheine 4'-phosphate + CO2 (R03269, EC 4.1.1.36). Catalysed by phosphopantothenoylcysteine decarboxylase: UV8b_07648 (66068425).
Step 4: Pantetheine 4'-phosphate <=> Dephospho-CoA. Reaction R03035.
Step 5: Dephospho-CoA => CoA. Reaction R00130.

## Further reactions
3-Aminopropanal => beta-Alanine. 3-Aminopropanal + NAD+ + H2O <=> beta-Alanine + NADH + H+ (R00904, EC 1.2.1.3). Catalysed by aldehyde dehydrogenase (NAD+): UV8b_03255 (66064033), UV8b_03576 (66064354), UV8b_06184 (66066961), UV8b_06649 (66067426).
CoA + Apo-[acyl-carrier protein] => Acyl-carrier protein + Adenosine 3',5'-bisphosphate. CoA + Apo-[acyl-carrier protein] <=> Adenosine 3',5'-bisphosphate + Acyl-carrier protein (R01625, EC 2.7.8.7, 2.7.8.-). Catalysed by holo-[acyl-carrier protein] synthase: UV8b_04246 (66065024); 4'-phosphopantetheinyl transferase: UV8b_02146 (66062924).
Pyruvate => (S)-2-Acetolactate. (S)-2-Acetolactate + CO2 <=> 2 Pyruvate (R00226, EC 2.2.1.6). Catalysed by acetolactate synthase I/III small subunit: UV8b_08093 (66068870).
(S)-2-Acetolactate => (R)-2,3-Dihydroxy-3-methylbutanoate. (R)-2,3-Dihydroxy-3-methylbutanoate + NADP+ <=> (S)-2-Acetolactate + NADPH + H+ (R04439, EC 1.1.1.86). Catalysed by ketol-acid reductoisomerase: UV8b_07525 (66068302).
(R)-2,3-Dihydroxy-3-methylbutanoate => 3-Methyl-2-oxobutanoic acid. (R)-2,3-Dihydroxy-3-methylbutanoate <=> 3-Methyl-2-oxobutanoic acid + H2O (R04441, EC 4.2.1.9). Catalysed by dihydroxy-acid dehydratase: UV8b_00816 (66061594), UV8b_07821 (66068598).
Pantetheine => Pantetheine 4'-phosphate. ATP + Pantetheine <=> ADP + Pantetheine 4'-phosphate (R02971, EC 2.7.1.33). Catalysed by type II pantothenate kinase: UV8b_04363.
N-((R)-Pantothenoyl)-L-cysteine => (R)-4'-Phosphopantothenoyl-L-cysteine. ATP + N-((R)-Pantothenoyl)-L-cysteine <=> ADP + (R)-4'-Phosphopantothenoyl-L-cysteine (R04391, EC 2.7.1.33). Catalysed by type II pantothenate kinase: UV8b_04363.

## Modules complete in this genome
Valine/isoleucine biosynthesis, pyruvate => valine / 2-oxobutanoate => isoleucine (M00019)
